# Mycobacteroides chelonae NCTC946

Carbohydrate-active enzymes of this genome, by CAZy family (locus or protein name [GenBank protein]).
Taxonomy ID: 1774
Lineage: cellular organisms; Bacteria; Bacillati; Actinomycetota; Actinomycetes; Mycobacteriales; Mycobacteriaceae; Mycobacteroides
Glycoside Hydrolases (GH) in 44 proteins; GlycosylTransferases (GT) in 44 proteins; Carbohydrate Esterases (CE) in 16 proteins; Carbohydrate-Binding Modules (CBM) in 5 proteins

GH1
  NCTC946_00807 (BglB) [VEG07766.1]
GH2
  NCTC946_01527 (LacL) [VEG08474.1]
GH3
  NCTC946_04853 [VEG11742.1]
GH6
  NCTC946_05117 (CenA) [VEG12003.1]
GH13
  NCTC946_03629 (TreA) [VEG10540.1]
  NCTC946_04945 (TreS) [VEG11833.1]
  NCTC946_02395 (NplT) [VEG09329.1]
  NCTC946_03883 (GlgE) [VEG10787.1]
GH15
  NCTC946_03504 [VEG10418.1]
GH16
  NCTC946_01049 (GlcA) [VEG08004.1]
GH38
  NCTC946_01239 (MngB) [VEG08189.1]
GH39
  NCTC946_02148 (XynB) [VEG09088.1]
  NCTC946_03371 [VEG10289.1]
  NCTC946_01464 [VEG08413.1]
  NCTC946_02761 [VEG09690.1]
  NCTC946_01861 [VEG08804.1]
  NCTC946_01597 [VEG08544.1]
  NCTC946_03931 [VEG10831.1]
  NCTC946_00358 [VEG07330.1]
  NCTC946_04943 [VEG11831.1]
GH57
  NCTC946_02003 [VEG08945.1]
GH63
  NCTC946_05176 [VEG12060.1]
GH65
  NCTC946_01453 (KojP) [VEG08402.1]
GH76
  NCTC946_04663 [VEG11554.1]
GH77
  NCTC946_02325 (MalQ) [VEG09260.1]
GH87
  NCTC946_01220 [VEG08170.1]
GH176
  NCTC946_00832 [VEG07791.1]
GH178
  NCTC946_00125 [VEG07103.1]
GH183
  NCTC946_01810 [VEG08754.1]
  NCTC946_03440 [VEG10355.1]
  NCTC946_03403 [VEG10320.1]
  NCTC946_00341 [VEG07313.1]
GHnc
  NCTC946_04345 [VEG11241.1]
  NCTC946_03597 [VEG10510.1]
  NCTC946_04022 [VEG10922.1]
  NCTC946_03417 [VEG10334.1]
  NCTC946_03598 [VEG10511.1]
  NCTC946_03677 [VEG10585.1]
  NCTC946_02509 [VEG09442.1]
  NCTC946_01788 [VEG08732.1]
GT1
  NCTC946_01842 (fragment) [VEG08785.1]
  NCTC946_04907 [VEG11796.1]
  NCTC946_03136 [VEG10059.1]
  NCTC946_00978 [VEG07934.1]
GT2
  NCTC946_00220 (Glft1) [VEG07198.1]
  NCTC946_01620 (WbbL) [VEG08567.1]
  NCTC946_01293 (IcaA) [VEG08242.1]
  NCTC946_04635 (BcsA) [VEG11526.1]
  NCTC946_00197 (Glft2) [VEG07175.1]
  NCTC946_00982 [VEG07938.1]
  NCTC946_02560 (ArnC) [VEG09493.1]
GT4
  NCTC946_04032 (Glga_2) [VEG10932.1]
  NCTC946_01226 (MfpsA) [VEG08176.1]
  NCTC946_03028 (Pima_4) [VEG09956.1]
  NCTC946_01230 (Pima_3) [VEG08180.1]
  NCTC946_04862 (Pimb_2) [VEG11751.1]
  NCTC946_01227 [VEG08177.1]
  NCTC946_04500 (MshA) [VEG11395.1]
  NCTC946_03308 (Pimb_1) [VEG10228.1]
  NCTC946_02002 [VEG08944.1]
  NCTC946_01591 (Mgta_1) [VEG08538.1]
  NCTC946_00123 (Glga_1) [VEG07101.1]
  NCTC946_01148 (Pima_2) [VEG08103.1]
  NCTC946_04382 (Mgta_2) [VEG11277.1]
  NCTC946_00831 (Pima_1) [VEG07790.1]
GT20
  NCTC946_00617 (OtsA) [VEG07582.1]
GT28
  NCTC946_03279 (MurG) [VEG10200.1]
GT35
  NCTC946_03882 [VEG10786.1]
  NCTC946_04738 (MalP) [VEG11628.1]
GT39
  NCTC946_04378 [VEG11273.1]
GT51
  NCTC946_05163 (PbpD) [VEG12047.1]
  NCTC946_00387 (Pon1) [VEG07358.1]
GT53
  NCTC946_00211 (Embc_2) [VEG07189.1]
  NCTC946_00210 (Embc_1) [VEG07188.1]
  NCTC946_00212 (Embc_3) [VEG07190.1]
GT81
  NCTC946_04036 [VEG10936.1]
GT83
  NCTC946_01048 (fragment) [VEG08003.1]
GT85
  NCTC946_00213 (AftA) [VEG07191.1]
GT87
  NCTC946_04076 (PimE) [VEG10976.1]
  NCTC946_03300 [VEG10220.1]
GT89
  NCTC946_00200 [VEG07178.1]
GT119
  NCTC946_03280 (Ftsw_2) [VEG10201.1]
  NCTC946_00021 (Ftsw_1) [VEG07000.1]
GTnc
  NCTC946_01583 [VEG08530.1]
CE1
  NCTC946_01762 (Fbpb_1) [VEG08707.1]
  NCTC946_00202 (Fbpa_2) [VEG07180.1]
  NCTC946_00203 [VEG07181.1]
  NCTC946_04281 (Fbpb_2) [VEG11179.1]
  NCTC946_00201 (Fbpa_1) [VEG07179.1]
  NCTC946_02390 (Fbpc_2) [VEG09324.1]
CE4
  NCTC946_00763 [VEG07722.1]
CE5
  NCTC946_01379 [VEG08328.1]
  NCTC946_01377 [VEG08326.1]
  NCTC946_05017 [VEG11904.1]
  NCTC946_00639 (Cut1) [VEG07604.1]
  NCTC946_00082 (fragment) [VEG07060.1]
  NCTC946_01378 (fragment) [VEG08327.1]
CE14
  NCTC946_04066 (Mshb_1) [VEG10966.1]
  NCTC946_04245 (Mshb_2) [VEG11143.1]
CEnc
  NCTC946_01273 (fragment) [VEG08223.1]
CBM48+GH13
  NCTC946_02820 (Glgx_1) [VEG09749.1]
  NCTC946_02822 (TreZ) [VEG09750.1]
  NCTC946_04940 (Glgx_2) [VEG11828.1]
  NCTC946_03884 (GlgB) [VEG10788.1]
CBM50+CBM50+CBM50
  NCTC946_04286 (XynZ) [VEG11184.1]